RNA processing > organelle machinery > RNA modification > C-to-U RNA editing > PPR-type RNA editing factor activities > RNA editing factor (PDM2)
Oryza sativa Japonica Group, MapMan bin assignment (MapMan store resource 541)

Identifier: 16.6.2.2.4.60
Parent bin: RNA processing > organelle machinery > RNA modification > C-to-U RNA editing > PPR-type RNA editing factor activities

Genes assigned to this bin (1):
- LOC4324682 (pentatricopeptide repeat-containing protein At1g10910, chloroplastic)
